MapMan bin: Protein biosynthesis > organelle machinery > mitochondrial ribosome biogenesis > large ribosomal subunit proteome > component uL13m
Species: Beta vulgaris subsp. vulgaris
Database: MapMan bin assignment (MapMan store resource 534)
Identifier: 17.6.1.2.11
Parent bin: Protein biosynthesis > organelle machinery > mitochondrial ribosome biogenesis > large ribosomal subunit proteome

Genes assigned to this bin (1):
- bv8_199050_irsw
